Tetrahydrofolate biosynthesis in Marinilabilia salmonicolor

Class: Cofactor biosynthesis. Proteins placed by automatic annotation (unreviewed entries).

Sub-pathway: 2-amino-4-hydroxy-6-hydroxymethyl-7,8-dihydropteridine diphosphate from 7,8-dihydroneopterin triphosphate
Step 3 of 4: dihydroneopterin aldolase (EC 4.1.2.25). Genes: DFO77_12421 (A0A2T0X608)
  7,8-dihydroneopterin = 6-hydroxymethyl-7,8-dihydropterin + glycolaldehyde [RHEA:10540]

Sub-pathway: 5,6,7,8-tetrahydrofolate from 7,8-dihydrofolate
Step 1 of 1: dihydrofolate reductase (EC 1.5.1.3). Genes: DFO77_101124 (A0A368VI81)
  (6S)-5,6,7,8-tetrahydrofolate + NADP(+) = 7,8-dihydrofolate + NADPH + H(+) [RHEA:15009]

Not placed at a step:
Other members. Genes: DFO77_11515 (A0A2T0XFT4), DFO77_11745 (A0A368UXI6)
